Organism: Inmirania thermothiophila. Proteins placed by automatic annotation (unreviewed entries).

Sub-pathway: ppGpp from GDP
Step 1 of 1: guanosine-3',5'-bis(diphosphate) 3'-diphosphatase (EC 3.1.7.2). Genes: EDC57_0034 (A0A3N1Y5P9)
  guanosine 3',5'-bis(diphosphate) + H2O = GDP + diphosphate + H(+) [RHEA:14253]

Pathway: ppGpp biosynthesis (purine metabolism) in Inmirania thermothiophila.
